Osmoregulated periplasmic glucan (OPG) biosynthesis in Shewanella mangrovi

Class: Glycan metabolism. Proteins placed by automatic annotation (unreviewed entries).

Other members. Genes: HR45_05650 (A0A094K021), HR45_03285 (A0A094LTE2)
